Riboflavin biosynthesis in Methanofollis aquaemaris

Class: Cofactor biosynthesis. Proteins placed by automatic annotation (unreviewed entries).

Sub-pathway: 2-hydroxy-3-oxobutyl phosphate from D-ribulose 5-phosphate
Step 1 of 1: 3,4-dihydroxy-2-butanone-4-phosphate synthase (EC 4.1.99.12). Genes: ribB (RJ40_08470, A0A8A3S785)
  D-ribulose 5-phosphate = (2S)-2-hydroxy-3-oxobutyl phosphate + formate + H(+) [RHEA:18457]

Sub-pathway: riboflavin from 2-hydroxy-3-oxobutyl phosphate and 5-amino-6-(D-ribitylamino)uracil
Step 1 of 2: 6,7-dimethyl-8-ribityllumazine synthase (EC 2.5.1.78). Genes: ribH (RJ40_07580, A0A8A3S5M9)
  (2S)-2-hydroxy-3-oxobutyl phosphate + 5-amino-6-(D-ribitylamino)uracil = 6,7-dimethyl-8-(1-D-ribityl)lumazine + phosphate + 2 H2O + H(+) [RHEA:26152]
Step 2 of 2: riboflavin synthase (EC 2.5.1.9). Genes: RJ40_07585 (A0A8A3S620)
  2 6,7-dimethyl-8-(1-D-ribityl)lumazine + H(+) = 5-amino-6-(D-ribitylamino)uracil + riboflavin [RHEA:20772]

Not placed at a step:
Member: 2,5-diamino-6-(ribosylamino)-4(3H)-pyrimidinone 5'-phosphate reductase (EC 1.1.1.302). Genes: RJ40_04445 (A0A8A3S596)
  2,5-diamino-6-(1-D-ribitylamino)pyrimidin-4(3H)-one 5'-phosphate + NAD(+) = 2,5-diamino-6-(1-D-ribosylamino)pyrimidin-4(3H)-one 5'-phosphate + NADH + H(+) [RHEA:27274]
  2,5-diamino-6-(1-D-ribitylamino)pyrimidin-4(3H)-one 5'-phosphate + NADP(+) = 2,5-diamino-6-(1-D-ribosylamino)pyrimidin-4(3H)-one 5'-phosphate + NADPH + H(+) [RHEA:27278]
Other members. Genes: RJ40_03555 (A0A8A3S2Y4)
